Spermidine biosynthesis in Streptomyces chattanoogensis

Class: Amine and polyamine biosynthesis. Proteins placed by automatic annotation (unreviewed entries).

Sub-pathway: spermidine from putrescine
Step 1 of 1: spermidine synthase (EC 2.5.1.16). Genes: speE (ADL29_16940, A0A0N0XVG2)
  S-adenosyl 3-(methylsulfanyl)propylamine + putrescine = S-methyl-5'-thioadenosine + spermidine + H(+) [RHEA:12721]
